DTMP biosynthesis via salvage pathway in Nannospalax galili

Class: Pyrimidine metabolism. Proteins placed by automatic annotation (unreviewed entries).

Sub-pathway: dTMP from thymine
Step 1 of 2: thymidine phosphorylase (EC 2.4.2.4); pyrimidine-nucleoside phosphorylase (EC 2.4.2.2). Genes: Tymp (A0A8C6RM28)
  thymidine + phosphate = 2-deoxy-alpha-D-ribose 1-phosphate + thymine [RHEA:16037]
